Protein modification > phosphorylation > CMGC protein kinase superfamily > protein kinase (DYRK)
Oryza sativa Kitaake, MapMan bin assignment (PLAZA 5.0)

Identifier: 18.4.3.3
Parent bin: Protein modification > phosphorylation > CMGC protein kinase superfamily

Genes assigned to this bin (7):
- OsKitaake02g300800
- OsKitaake01g388900
- OsKitaake04g250900
- OsKitaake12g228000
- OsKitaake03g310600
- OsKitaake05g191500
- OsKitaake03g317400
